Pyrimidine metabolism - Spirosoma rhododendri
KEGG pathway srho00240
Organism: Spirosoma rhododendri (Prokaryotes > Bacteria > Bacteroidota > Spirosoma)
Projected from a reference pathway through KEGG orthologs, so not all of it need apply to this organism.
Class: Metabolism > Nucleotide metabolism

Deoxyribonucleotide biosynthesis, ADP/GDP/CDP/UDP => dATP/dGTP/dCTP/dUTP (module M00053, complete in this genome)
(1) ADP => dADP. dADP + Thioredoxin disulfide + H2O <=> Thioredoxin + ADP (R02017, EC 1.17.4.1). Catalysed by ribonucleoside-diphosphate reductase alpha chain: HH216_01335; ribonucleoside-diphosphate reductase beta chain: HH216_08215.
(2) dADP => dATP. ATP + dADP <=> ADP + dATP (R01137, EC 2.7.4.6). Catalysed by nucleoside-diphosphate kinase: HH216_07370.
(3) New starting compound: GDP => dGDP. dGDP + Thioredoxin disulfide + H2O <=> GDP + Thioredoxin (R02019, EC 1.17.4.1). Catalysed by ribonucleoside-diphosphate reductase alpha chain: HH216_01335; ribonucleoside-diphosphate reductase beta chain: HH216_08215.
(4) dGDP => dGTP. ATP + dGDP <=> ADP + dGTP (R01857, EC 2.7.4.6). Catalysed by nucleoside-diphosphate kinase: HH216_07370.
(5) New starting compound: CDP => dCDP. dCDP + Thioredoxin disulfide + H2O <=> Thioredoxin + CDP (R02024, EC 1.17.4.1). Catalysed by ribonucleoside-diphosphate reductase alpha chain: HH216_01335; ribonucleoside-diphosphate reductase beta chain: HH216_08215.
(6) dCDP <=> dCTP. ATP + dCDP <=> ADP + dCTP (R02326, EC 2.7.4.6). Catalysed by nucleoside-diphosphate kinase: HH216_07370.
(7) New starting compound: UDP => dUDP. dUDP + Thioredoxin disulfide + H2O <=> Thioredoxin + UDP (R02018, EC 1.17.4.1). Catalysed by ribonucleoside-diphosphate reductase alpha chain: HH216_01335; ribonucleoside-diphosphate reductase beta chain: HH216_08215.
(8) dUDP <=> dUTP. ATP + dUDP <=> ADP + dUTP (R02331, EC 2.7.4.6). Catalysed by nucleoside-diphosphate kinase: HH216_07370.

De novo pyrimidine biosynthesis, glutamine (+ PRPP) => UMP (module M00051, partly present)
(1) L-Glutamine => Carbamoyl phosphate. 2 ATP + L-Glutamine + HCO3- + H2O <=> 2 ADP + Orthophosphate + L-Glutamate + Carbamoyl phosphate (R00575, EC 6.3.5.5). Catalysed by carbamoyl-phosphate synthase large subunit: carB (HH216_06370); carbamoyl-phosphate synthase small subunit: carA (HH216_08820).
(2) Carbamoyl phosphate => N-Carbamoyl-L-aspartate. Carbamoyl phosphate + L-Aspartate <=> Orthophosphate + N-Carbamoyl-L-aspartate (R01397, EC 2.1.3.2). Catalysed by aspartate carbamoyltransferase catalytic subunit: HH216_22930.
(3) N-Carbamoyl-L-aspartate <=> (S)-Dihydroorotate. (S)-Dihydroorotate + H2O <=> N-Carbamoyl-L-aspartate (R01993, EC 3.5.2.3). Catalysed by dihydroorotase: HH216_02025, HH216_09300.
(4) (S)-Dihydroorotate <=> Orotate. (S)-Dihydroorotate + Quinone <=> Orotate + Hydroquinone (R01868, EC 1.3.5.2). Catalysed by dihydroorotate dehydrogenase: HH216_07415.
(5) Orotate + 5-Phospho-alpha-D-ribose 1-diphosphate <=> Orotidine 5'-phosphate. Orotidine 5'-phosphate + Diphosphate <=> Orotate + 5-Phospho-alpha-D-ribose 1-diphosphate (R01870, EC 2.4.2.10). Catalysed by orotate phosphoribosyltransferase: HH216_17040.
(6) Orotidine 5'-phosphate => UMP. Orotidine 5'-phosphate <=> UMP + CO2 (R00965, EC 4.1.1.23). Catalysed by orotidine-5'-phosphate decarboxylase: pyrF (HH216_22210).

Pyrimidine ribonucleotide biosynthesis, UMP => UDP/UTP,CDP/CTP (module M00052, partly present)
(1) UMP <=> UDP. Reaction R00158. No gene is listed for this step.
(2) UDP <=> UTP. ATP + UDP <=> ADP + UTP (R00156, EC 2.7.4.6). Catalysed by nucleoside-diphosphate kinase: HH216_07370.
(3) UTP => CTP. ATP + UTP + Ammonia <=> ADP + Orthophosphate + CTP (R00571, EC 6.3.4.2). Catalysed by CTP synthase: HH216_18490. Alternatively: ATP + UTP + L-Glutamine + H2O <=> ADP + Orthophosphate + CTP + L-Glutamate (R00573, EC 6.3.4.2). Catalysed by CTP synthase: HH216_18490.
(4) CTP <=> CDP. ATP + CDP <=> ADP + CTP (R00570, EC 2.7.4.6). Catalysed by nucleoside-diphosphate kinase: HH216_07370.

Pyrimidine deoxyribonucleotide biosynthesis, UDP => dTTP (module M00938, partly present)
(1) UDP => dUDP. Reaction R02018 (HH216_01335, HH216_08215), as in step 7 of module M00053.
(2) dUDP <=> dUTP. Reaction R02331 (HH216_07370), as in step 8 of module M00053.
(3) dUTP => dUMP. Reaction R02100. No gene is listed for this step.
(4) dUMP => dTMP. dUMP + 5,10-Methylenetetrahydrofolate <=> Dihydrofolate + dTMP (R02101, EC 2.1.1.45). Catalysed by thymidylate synthase: HH216_12560.
(5) dTMP => dTDP. Reaction R02094. No gene is listed for this step.
(6) dTDP <=> dTTP. ATP + dTDP <=> ADP + dTTP (R02093, EC 2.7.4.6). Catalysed by nucleoside-diphosphate kinase: HH216_07370.

Further reactions
  Uracil => UMP. UMP + Diphosphate <=> Uracil + 5-Phospho-alpha-D-ribose 1-diphosphate (R00966, EC 2.4.2.9). Catalysed by pyrimidine operon attenuation protein / uracil phosphoribosyltransferase: pyrR (HH216_00805), HH216_03175.
  UMP => Uridine. UMP + H2O <=> Uridine + Orthophosphate (R00963, EC 3.1.3.5). Catalysed by 5'-nucleotidase: HH216_01965; 5'/3'-nucleotidase: surE (HH216_15885).
  Uridine => UMP. ATP + Uridine <=> ADP + UMP (R00964, EC 2.7.1.48). Catalysed by uridine kinase: udk (HH216_04915).
  Uridine => UMP. UTP + Uridine <=> UDP + UMP (R00967). Catalysed by uridine kinase: udk.
  Uridine => UMP. GTP + Uridine <=> GDP + UMP (R00968, EC 2.7.1.48). Catalysed by uridine kinase: udk.
  Uridine => UMP. ITP + Uridine <=> IDP + UMP (R00970). Catalysed by uridine kinase: udk.
  Uridine => UMP. dGTP + Uridine <=> dGDP + UMP (R01880). Catalysed by uridine kinase: udk.
  Uridine => UMP. dTTP + Uridine <=> dTDP + UMP (R02097). Catalysed by uridine kinase: udk.
  Uridine => UMP. dCTP + Uridine <=> dCDP + UMP (R02327). Catalysed by uridine kinase: udk.
  Uridine => UMP. dUTP + Uridine <=> dUDP + UMP (R02332). Catalysed by uridine kinase: udk.
  dUMP => Deoxyuridine. dUMP + H2O <=> Deoxyuridine + Orthophosphate (R02102, EC 3.1.3.5). Catalysed by 5'-nucleotidase: HH216_01965; 5'/3'-nucleotidase: surE.
  Deoxyuridine => dUMP. ATP + Deoxyuridine <=> ADP + dUMP (R02099, EC 2.7.1.21). Catalysed by thymidine kinase: HH216_04885.
  dTMP => Thymidine. dTMP + H2O <=> Thymidine + Orthophosphate (R01569, EC 3.1.3.5). Catalysed by 5'-nucleotidase: HH216_01965; 5'/3'-nucleotidase: surE.
  Thymidine => dTMP. ATP + Thymidine <=> ADP + dTMP (R01567, EC 2.7.1.21). Catalysed by thymidine kinase: HH216_04885.
  dTTP => dTMP. dTTP + H2O <=> dTMP + Diphosphate (R11323, EC 3.6.1.-). Catalysed by nucleoside triphosphate pyrophosphatase: maf (HH216_24200).
  UTP => UMP. UTP + H2O <=> UMP + Diphosphate (R00662, EC 3.6.1.-). Catalysed by nucleoside triphosphate pyrophosphatase: maf.
  CTP => CMP. CTP + H2O <=> CMP + Diphosphate (R00515, EC 3.6.1.-). Catalysed by nucleoside triphosphate pyrophosphatase: maf.
  Cytosine => Uracil. Cytosine + H2O <=> Uracil + Ammonia (R00974, EC 3.5.4.1). Catalysed by cytosine/creatinine deaminase: HH216_06870.
  Cytidine => CMP. ATP + Cytidine <=> ADP + CMP (R00513, EC 2.7.1.48). Catalysed by uridine kinase: udk.
  CMP => Cytidine. CMP + H2O <=> Cytidine + Orthophosphate (R00511, EC 3.1.3.5). Catalysed by 5'-nucleotidase: HH216_01965; 5'/3'-nucleotidase: surE.
  Cytidine => CMP. UTP + Cytidine <=> UDP + CMP (R00516). Catalysed by uridine kinase: udk.
  CMP <=> CDP. ATP + CMP <=> ADP + CDP (R00512, EC 2.7.4.25). Catalysed by CMP/dCMP kinase: HH216_01705.
  dCMP => Deoxycytidine. dCMP + H2O <=> Deoxycytidine + Orthophosphate (R01664, EC 3.1.3.5). Catalysed by 5'-nucleotidase: HH216_01965; 5'/3'-nucleotidase: surE.
  Deoxycytidine => dCMP. ATP + Deoxycytidine <=> ADP + dCMP (R01666, EC 2.7.1.74). Catalysed by deoxyadenosine/deoxycytidine kinase: HH216_15900.
  dCMP <=> dCDP. ATP + dCMP <=> ADP + dCDP (R01665, EC 2.7.4.25). Catalysed by CMP/dCMP kinase: HH216_01705.
  2'-Deoxy-5-hydroxymethylcytidine-5'-diphosphate => 2'-Deoxy-5-hydroxymethylcytidine-5'-triphosphate. 2'-Deoxy-5-hydroxymethylcytidine-5'-diphosphate + ATP <=> 2'-Deoxy-5-hydroxymethylcytidine-5'-triphosphate + ADP (R00139, EC 2.7.4.6). Catalysed by nucleoside-diphosphate kinase: HH216_07370.
  Cytidine => CMP. GTP + Cytidine <=> GDP + CMP (R00517, EC 2.7.1.48). Catalysed by uridine kinase: udk.
  Cytidine => CMP. dATP + Cytidine <=> dADP + CMP (R01548). Catalysed by uridine kinase: udk.
  Cytidine => CMP. dGTP + Cytidine <=> dGDP + CMP (R02091). Catalysed by uridine kinase: udk.
  Cytidine => CMP. dCTP + Cytidine <=> dCDP + CMP (R02371). Catalysed by uridine kinase: udk.
  Cytidine => CMP. dUTP + Cytidine <=> dUDP + CMP (R02372). Catalysed by uridine kinase: udk.
  5-Methylcytosine => Thymine. 5-Methylcytosine + H2O <=> Thymine + Ammonia (R01411, EC 3.5.4.1). Catalysed by cytosine/creatinine deaminase: HH216_06870.
  3'-UMP => Uridine. 3'-UMP + H2O <=> Uridine + Orthophosphate (R01877, EC 3.1.3.6). Catalysed by 5'/3'-nucleotidase: surE.
  3'-CMP => Cytidine. 3'-CMP + H2O <=> Cytidine + Orthophosphate (R02370, EC 3.1.3.6). Catalysed by 5'/3'-nucleotidase: surE.

Modules complete in this genome
  Deoxyribonucleotide biosynthesis, ADP/GDP/CDP/UDP => dATP/dGTP/dCTP/dUTP (M00053)
